FAD biosynthesis in Mycolicibacterium neoaurum VKM Ac-1815D

Class: Cofactor biosynthesis. Proteins placed by automatic annotation (unreviewed entries).

Sub-pathway: FAD from FMN
Step 1 of 1: FAD synthase (EC 2.7.7.2); riboflavin kinase (EC 2.7.1.26). Genes: D174_11605 (V5XBK1)
  FMN + ATP + H(+) = FAD + diphosphate [RHEA:17237]
  riboflavin + ATP = FMN + ADP + H(+) [RHEA:14357]
